A KEGG organism pathway
Organism: Rhinopithecus bieti (black snub-nosed monkey) (Eukaryotes > Animals > Mammals > Primates)
Genes are placed on KEGG's reference pathway by orthology. The organism may not use every step.

Genes:
- DCTN1 (108520672): dynactin subunit 1 isoform X1 [K04648]
- ACTG1 (108534125): actin, cytoplasmic 2 [K05692]
- 108538232: LOW QUALITY PROTEIN: actin-like [K05692]
- ACTB (108538237): actin, cytoplasmic 1 [K05692]
- 108540360: myosin light chain 1 [K05738]
- TNNC1 (108522336): troponin C, slow skeletal and cardiac muscles isoform X1 [K05865]
- 108518420: tubulin alpha-4A chain-like [K07374]
- 108525461: tubulin alpha-1A chain-like [K07374]
- 108525726: tubulin alpha-1 chain [K07374]
- TUBAL3 (108529896): tubulin alpha chain-like 3 [K07374]
- TUBA8 (108541714): tubulin alpha-8 chain [K07374]
- TUBB6 (108515747): tubulin beta-6 chain isoform X1 [K07375]
- 108520633: tubulin beta-7 chain [K07375]
- TUBB (108522550): tubulin beta chain [K07375]
- 108524752: LOW QUALITY PROTEIN: tubulin beta-8 chain-like [K07375]
- TUBB3 (108529080): LOW QUALITY PROTEIN: tubulin beta-3 chain [K07375]
- 108532059: tubulin beta-4B chain-like [K07375]
- TUBB4A (108534562): tubulin beta-4A chain [K07375]
- TUBB1 (108541619): tubulin beta-1 chain [K07375]
- TUBB4B (108542832): LOW QUALITY PROTEIN: tubulin beta-4B chain [K07375]
- MYO3B (108516818): myosin-IIIb [K08834; EC 2.7.11.1]
- MYO3A (108528817): LOW QUALITY PROTEIN: myosin-IIIa [K08834; EC 2.7.11.1]
- 108517077: tropomyosin alpha-3 chain-like [K09290]
- TPM3 (108517668): tropomyosin alpha-3 chain isoform X1 [K09290]
- MYL2 (108512247): myosin regulatory light chain 2, ventricular/cardiac muscle isoform [K10351]
- MYH10 (108514290): myosin-10 [K10352]
- MYH9 (108518432): myosin-9 isoform X1 [K10352]
- MYH11 (108529414): myosin-11 isoform X1 [K10352]
- MYH14 (108535803): myosin-14 isoform X1 [K10352]
- ACTA1 (108537854): actin, alpha skeletal muscle [K10354]
- MYO1A (108519715): unconventional myosin-Ia isoform X1 [K10356]
- MYO1C (108524484): unconventional myosin-Ic isoform X1 [K10356]
- MYO1B (108527862): LOW QUALITY PROTEIN: unconventional myosin-Ib [K10356]
- MYO1G (108529376): unconventional myosin-Ig isoform X1 [K10356]
- MYO1H (108534380): unconventional myosin-Ih isoform X1 [K10356]
- MYO1F (108534580): unconventional myosin-If [K10356]
- MYO1D (108541375): unconventional myosin-Id [K10356]
- MYO1E (108544617): LOW QUALITY PROTEIN: unconventional myosin-Ie [K10356]
- MYO5A (108538118): LOW QUALITY PROTEIN: unconventional myosin-Va [K10357]
- MYO5C (108538177): unconventional myosin-Vc [K10357]
- MYO5B (108539751): LOW QUALITY PROTEIN: unconventional myosin-Vb [K10357]
- MYO6 (108535235): LOW QUALITY PROTEIN: unconventional myosin-VI [K10358]
- MYO7A (108543215): unconventional myosin-VIIa [K10359]
- MYO9B (108534252): myosin IX [K10360]
- MYO9A (108544582): myosin IX [K10360]
- MYO15B (108537352): LOW QUALITY PROTEIN: myosin XVB [K10361]
- MYO15A (108544465): unconventional myosin-XV [K10361]
- MYO18B (108515953): myosin XVIII [K10362]
- MYO18A (108517287): myosin XVIII [K10362]
- CAPZA2 (108526530): F-actin-capping protein subunit alpha-2 isoform X1 [K10364]
- CAPZA1 (108528096): F-actin-capping protein subunit alpha-1 [K10364]
- CAPZA3 (108539744): F-actin-capping protein subunit alpha-3 [K10364]
- CAPZB (108515270): F-actin-capping protein subunit beta isoform X1 [K10365]
- TNNI1 (108545089): troponin I, slow skeletal muscle [K10371]
- TNNT1 (108542530): troponin T, slow skeletal muscle [K10372]
- TPM1 (108527657): tropomyosin alpha-1 chain isoform X1 [K10373]
- TPM2 (108518998): tropomyosin beta chain isoform X1 [K10374]
- TPM4 (108543293): tropomyosin alpha-4 chain isoform X1 [K10375]
- TUBG2 (108518325): tubulin gamma-2 chain isoform X1 [K10389]
- TUBG1 (108518328): tubulin gamma-1 chain isoform X1 [K10389]
- 108544004: LOW QUALITY PROTEIN: tubulin gamma-1 chain-like [K10389]
- TUBD1 (108533046): tubulin delta chain isoform X1 [K10390]
- TUBE1 (108512066): tubulin epsilon chain isoform X1 [K10391]
- KIF1A (108521096): kinesin family member 1 [K10392]
- KIF1C (108524813): kinesin family member 1 [K10392]
- KIF2A (108514409): LOW QUALITY PROTEIN: kinesin-like protein KIF2A [K10393]
- KIF2B (108522462): kinesin-like protein KIF2B [K10393]
- KIF2C (108535670): kinesin-like protein KIF2C isoform X1 [K10393]
- KIF24 (108542173): kinesin-like protein KIF24 [K10393]
- KIF3A (108529584): LOW QUALITY PROTEIN: kinesin-like protein KIF3A [K10394]
- KIF4B (108532008): kinesin family member 4 [K10395]
- KIF5B (108515926): LOW QUALITY PROTEIN: kinesin-1 heavy chain [K10396; EC 5.6.1.3]
- KIF5A (108519708): kinesin heavy chain [K10396; EC 5.6.1.3]
- KIF5C (108534025): kinesin heavy chain [K10396; EC 5.6.1.3]
- KIF9 (108517639): kinesin family member 6/9 [K10397]
- KIF6 (108528365): kinesin family member 6/9 [K10397]
- KIF11 (108532592): kinesin-like protein KIF11 isoform X1 [K10398]
- KIF12 (108532145): kinesin family member 12 [K10399]
- KIF15 (108532355): kinesin family member 15 [K10400]
- KIF18A (108512997): kinesin family member 18A [K10401]
- 108542368: kinesin family member 18A [K10401]
- KIF20A (108541692): kinesin-like protein KIF20A [K10402]
- KIF20B (108544922): LOW QUALITY PROTEIN: kinesin-like protein KIF20B [K10402]
- KIF22 (108535390): kinesin family member 22 [K10403]
- KIF26A (108521896): kinesin family member 26 [K10404]
- KIF26B (108528555): kinesin family member 26 [K10404]
- KIFC1 (108516252): kinesin-like protein KIFC1 isoform X1 [K10405; EC 5.6.1.4]
- KIFC3 (108533887): kinesin family member C2/C3 [K10406]
- KIFC2 (108536548): kinesin family member C2/C3 [K10406]
- KLC2 (108518649): kinesin light chain 2 [K10407]
- KLC1 (108521876): kinesin light chain 1 isoform X1 [K10407]
- KLC3 (108531101): kinesin light chain 3 isoform X1 [K10407]
- KLC4 (108533475): kinesin light chain 4 [K10407]
- DNAH3 (108514126): LOW QUALITY PROTEIN: dynein heavy chain 3, axonemal [K10408]
- DNAH2 (108514365): dynein heavy chain 2, axonemal [K10408]
- DNAH9 (108517314): LOW QUALITY PROTEIN: dynein heavy chain 9, axonemal [K10408]
- DNAH1 (108522346): dynein heavy chain 1, axonemal [K10408]
- 108523235: LOW QUALITY PROTEIN: dynein heavy chain 7, axonemal-like [K10408]
- DNAH7 (108527812): LOW QUALITY PROTEIN: dynein heavy chain 7, axonemal [K10408]
- DNAH8 (108528299): LOW QUALITY PROTEIN: dynein heavy chain 8, axonemal [K10408]
- DNAH11 (108529321): dynein heavy chain 11, axonemal [K10408]
- DNAH17 (108534178): dynein heavy chain 17, axonemal isoform X1 [K10408]
- DNAH10 (108539990): LOW QUALITY PROTEIN: dynein heavy chain 10, axonemal [K10408]
- DNAH6 (108542812): dynein heavy chain 6, axonemal [K10408]
- DNAH5 (108542989): LOW QUALITY PROTEIN: dynein heavy chain 5, axonemal [K10408]
- DNAH12 (108543583): LOW QUALITY PROTEIN: dynein heavy chain 12, axonemal [K10408]
- DNAI1 (108542180): dynein intermediate chain 1, axonemal [K10409]
- DNALI1 (108542209): LOW QUALITY PROTEIN: axonemal dynein light intermediate polypeptide 1 [K10410]
- DNAL1 (108534893): dynein light chain 1, axonemal isoform X1 [K10411]
- DNAL4 (108521444): dynein light chain 4, axonemal [K10412]
- DYNC1H1 (108542300): cytoplasmic dynein 1 heavy chain 1 [K10413]
- DYNC2H1 (108514061): LOW QUALITY PROTEIN: cytoplasmic dynein 2 heavy chain 1 [K10414]
- DYNC1I1 (108513533): cytoplasmic dynein 1 intermediate chain 1 isoform X1 [K10415]
- DYNC1I2 (108522267): cytoplasmic dynein 1 intermediate chain 2 isoform X1 [K10415]
- DYNC1LI2 (108520749): cytoplasmic dynein 1 light intermediate chain 2 [K10416]
- DYNC1LI1 (108539185): cytoplasmic dynein 1 light intermediate chain 1 [K10416]
- DYNC2LI1 (108522510): cytoplasmic dynein 2 light intermediate chain 1 [K10417]
- 108515294: dynein light chain 1, cytoplasmic-like [K10418]
- 108520632: dynein light chain 1, cytoplasmic-like [K10418]
- DYNLL2 (108521653): dynein light chain 2, cytoplasmic [K10418]
- DYNLL1 (108529657): dynein light chain 1, cytoplasmic [K10418]
- DYNLRB1 (108533783): dynein light chain roadblock-type 1 [K10419]
- DYNLRB2 (108535009): dynein light chain roadblock-type 2 isoform X1 [K10419]
- DYNLT3 (108520428): dynein light chain Tctex-type 3 [K10420]
- DYNLT1 (108540541): dynein light chain Tctex-type 1 [K10420]
- DCTN2 (108519684): dynactin subunit 2 isoform X1 [K10424]
- DCTN3 (108542163): dynactin subunit 3 isoform X1 [K10425]
- 108514206: dynactin subunit 4 [K10426]
- DCTN4 (108532078): LOW QUALITY PROTEIN: dynactin subunit 4 [K10426]
- DCTN5 (108538851): dynactin subunit 5 [K10427]
- 108517728: LOW QUALITY PROTEIN: dynactin subunit 6-like [K10428]
- DCTN6 (108518591): dynactin subunit 6 [K10428]
- DNAI2 (108537451): dynein intermediate chain 2, axonemal [K11143]
- CENPE (108532824): LOW QUALITY PROTEIN: centromere-associated protein E [K11498]
- TNNC2 (108533340): troponin C, skeletal muscle [K12042]
- TNNI2 (108531324): troponin I, fast skeletal muscle [K12043]
- TNNI3 (108542529): troponin I, cardiac muscle isoform X1 [K12044]
- TNNT2 (108545081): troponin T, cardiac muscle isoform X1 [K12045]
- TNNT3 (108531329): troponin T, fast skeletal muscle [K12046]
- ACTA2 (108526651): actin, aortic smooth muscle [K12313]
- ACTC1 (108543689): actin, alpha cardiac muscle 1 [K12314]
- ACTG2 (108521865): actin, gamma-enteric smooth muscle [K12315]
- MYO10 (108517828): myosin X [K12559]
- MYL3 (108517652): myosin light chain 3 [K12749]
- MYL4 (108536301): myosin light chain 4 [K12750]
- 108515802: myosin light polypeptide 6-like [K12751]
- MYL6B (108516009): myosin light chain 6B isoform X1 [K12751]
- MYL6 (108516010): myosin light polypeptide 6 isoform X1 [K12751]
- 108522934: myosin light polypeptide 6-like [K12751]
- 108537039: myosin light polypeptide 6-like [K12751]
- 108541780: myosin light polypeptide 6-like [K12751]
- 108542572: myosin light polypeptide 6 [K12751]
- MYL5 (108524384): myosin light chain 5 isoform X1 [K12753]
- MYL7 (108544023): myosin regulatory light chain 2, atrial isoform isoform X1 [K12754]
- MYL9 (108523051): myosin regulatory light polypeptide 9 isoform X1 [K12755]
- MYL10 (108518899): myosin regulatory light chain 10 isoform X1 [K12756]
- 108533552: myosin regulatory light chain 12A isoform X1 [K12757]
- MYL12B (108533553): myosin regulatory light chain 12B [K12757]
- MYL11 (108535399): myosin regulatory light chain 2, skeletal muscle isoform [K12758]
- STARD9 (108520289): stAR-related lipid transfer protein 9 isoform X1 [K16491]
- 108534356: protein Hook homolog 3-like isoform X1 [K16536]
- ACTR1A (108515089): alpha-centractin [K16575]
- ACTR1B (108529479): beta-centractin [K16575]
- ACTR10 (108529707): LOW QUALITY PROTEIN: actin-related protein 10 [K16576]
- BICDL2 (108523337): bicaudal D-related protein 2 [K16756]
- BICDL1 (108534005): bicaudal D-related protein 1 isoform X1 [K16756]
- KIF23 (108514707): kinesin-like protein KIF23 isoform X1 [K17387]
- MYO16 (108527032): LOW QUALITY PROTEIN: unconventional myosin-XVI [K17481]
- 108523551: myosin-7 [K17751]
- MYH6 (108523597): LOW QUALITY PROTEIN: myosin-6 [K17751]
- KIF13A (108531012): kinesin family member 13 [K17914]
- KIF13B (108537296): kinesin family member 13 [K17914]
- KIF14 (108545037): kinesin family member 14 [K17915]
- KIF16B (108544397): kinesin family member 16B [K17916]
- KIF25 (108544128): kinesin family member 25 [K18627]
- KIF7 (108521414): kinesin-like protein KIF7 isoform X1 [K18806]
- KIF3B (108524135): kinesin-like protein KIF3B [K20196]
- KIF3C (108532676): kinesin family member 3C [K20197]
- KIF17 (108515305): kinesin-like protein KIF17 isoform X1 [K20198]
- MYO7B (108533018): myosin VIIb [K21868]
- KIF21A (108521761): kinesin family member 21 [K24185]
- KIF21B (108545087): kinesin family member 21 [K24185]
- KIF27 (108529851): kinesin family member 27 [K24186]
- MYH8 (108513495): myosin-8 [K24220]
- 108513496: myosin-4 [K24220]
- MYH13 (108513497): myosin-13 [K24220]
- MYH3 (108520312): LOW QUALITY PROTEIN: myosin-3 [K24220]
- 108520313: myosin-1-like [K24220]
- 108520315: LOW QUALITY PROTEIN: myosin-2-like [K24220]
- MYH7B (108533877): myosin-7B isoform X1 [K24220]
- DNAI3 (108514803): WD repeat-containing protein 63 [K24722]
- DNAI4 (108532873): LOW QUALITY PROTEIN: WD repeat-containing protein 78 [K24723]
- KIFAP3 (108527260): kinesin-associated protein 3 [K25388]
- DYNLT2 (108544021): tctex1 domain-containing protein 3 [K25419]
- DYNLT4 (108535669): LOW QUALITY PROTEIN: tctex1 domain-containing protein 4 [K25420]
- DYNLT5 (108532961): tctex1 domain-containing protein 1 [K25421]
- MYO19 (108526288): LOW QUALITY PROTEIN: unconventional myosin-XIX [K25838]
- KIF18B (108532208): kinesin-like protein KIF18B isoform X1 [K26156]
- KIF19 (108537406): kinesin family member 19 [K26157]

This pathway is Motor proteins - Rhinopithecus bieti (black snub-nosed monkey).
KEGG pathway rbb04814
Class: Cellular Processes > Cell motility
